Isopentenyl diphosphate biosynthesis via DXP pathway in Kibdelosporangium phytohabitans

Class: Isoprenoid biosynthesis. Proteins placed by automatic annotation (unreviewed entries).

Sub-pathway: isopentenyl diphosphate from 1-deoxy-D-xylulose 5-phosphate
Step 1 of 6: 1-deoxy-D-xylulose-5-phosphate reductoisomerase (EC 1.1.1.267). Genes: dxr (AOZ06_44510, A0A0N9I9B4)
  2-C-methyl-D-erythritol 4-phosphate + NADP(+) = 1-deoxy-D-xylulose 5-phosphate + NADPH + H(+) [RHEA:13717]
Step 3 of 6: 4-(cytidine 5'-diphospho)-2-C-methyl-D-erythritol kinase (EC 2.7.1.148). Genes: ispE (AOZ06_05770, A0A0N9HWP1)
  4-CDP-2-C-methyl-D-erythritol + ATP = 4-CDP-2-C-methyl-D-erythritol 2-phosphate + ADP + H(+) [RHEA:18437]
Step 4 of 6: 2-C-methyl-D-erythritol 2,4-cyclodiphosphate synthase (EC 4.6.1.12). Genes: ispF (AOZ06_02410, A0A0N9IHS2)
  4-CDP-2-C-methyl-D-erythritol 2-phosphate = 2-C-methyl-D-erythritol 2,4-cyclic diphosphate + CMP [RHEA:23864]
Step 5 of 6: (E)-4-hydroxy-3-methylbut-2-enyl-diphosphate synthase (flavodoxin) (EC 1.17.7.3). Genes: ispG (AOZ06_22630, A0A0N9HQC7), ispG (AOZ06_44500, A0A0N9I2U5), ispG (AOZ06_40360, A0A0N9I3B1)
  (2E)-4-hydroxy-3-methylbut-2-enyl diphosphate + oxidized [flavodoxin] + H2O + 2 H(+) = 2-C-methyl-D-erythritol 2,4-cyclic diphosphate + reduced [flavodoxin] [RHEA:43604]
Step 6 of 6: 4-hydroxy-3-methylbut-2-enyl diphosphate reductase (EC 1.17.7.4). Genes: ispH (AOZ06_06465, A0A0N9HTL2), ispH (AOZ06_40350, A0A0N9IIZ4)
  isopentenyl diphosphate + 2 oxidized [2Fe-2S]-[ferredoxin] + H2O = (2E)-4-hydroxy-3-methylbut-2-enyl diphosphate + 2 reduced [2Fe-2S]-[ferredoxin] + 2 H(+) [RHEA:24488]
  dimethylallyl diphosphate + 2 oxidized [2Fe-2S]-[ferredoxin] + H2O = (2E)-4-hydroxy-3-methylbut-2-enyl diphosphate + 2 reduced [2Fe-2S]-[ferredoxin] + 2 H(+) [RHEA:24825]
Step 6 of 6: 4-hydroxy-3-methylbut-2-enyl diphosphate reductase (EC 1.17.7.4). Genes: ispH (AOZ06_22615, A0A0N9I4N1)
  dimethylallyl diphosphate + 2 oxidized [2Fe-2S]-[ferredoxin] + H2O = (2E)-4-hydroxy-3-methylbut-2-enyl diphosphate + 2 reduced [2Fe-2S]-[ferredoxin] + 2 H(+) [RHEA:24825]
  isopentenyl diphosphate + 2 oxidized [2Fe-2S]-[ferredoxin] + H2O = (2E)-4-hydroxy-3-methylbut-2-enyl diphosphate + 2 reduced [2Fe-2S]-[ferredoxin] + 2 H(+) [RHEA:24488]
